One subsystem of 10181 (GEMsforTrophicLevels), a genome-scale metabolic model of Heterocephalus glaber: 27 reactions and 12 genes.

- GTP + H2O => 6-[(1S,2R)-1,2-dihydroxy-3-triphosphooxypropyl]-7,8-dihydropterin + formate + H+ in the cytosol. HMR_4160 (EC 3.5.4.16), encoded by Gch1. PMID 10727395.
- 6-[(1S,2R)-1,2-dihydroxy-3-triphosphooxypropyl]-7,8-dihydropterin => 6-pyruvoyltetrahydropterin + triphosphate in the cytosol. HMR_4163 (EC 4.2.3.12), encoded by Pts. PMID 7493990.
- 6-pyruvoyltetrahydropterin + 2 H+ + 2 NADPH <=> 2 NADP+ + tetrahydrobiopterin in the cytosol. HMR_4165 (EC 1.1.1.153), encoded by Spr.
- dihydrobiopterin + H+ + NADPH <=> NADP+ + tetrahydrobiopterin in the cytosol. HMR_4523 (EC 1.5.1.34), encoded by Qdpr. PMID 7317032.
- O2 + tetrahydrobiopterin + tryptophan => 5-hydroxy-L-tryptophan + dihydrobiopterin + H2O in the cytosol. L-Tryptophan, Tetrahydrobiopterin:Oxygen Oxidoreductase (5-Hydroxylating) (EC 1.14.16.4), encoded by ENSHGLG00000006855 or Tph2.
- 5-methyl-THF + dihydrobiopterin => 5,10-methylene-THF + H+ + tetrahydrobiopterin in the cytosol. HMR_8740, no gene assigned.
- 6-pyruvoyltetrahydropterin + H+ + NADPH => 6-lactoyl-5,6,7,8-tetrahydropterin + NADP+ in the cytosol. HMR_4166 (EC 1.1.1.153, 1.1.1.220), encoded by Spr. PMID 1883349, 2511841.
- 6-lactoyl-5,6,7,8-tetrahydropterin + H+ + NADPH => NADP+ + tetrahydrobiopterin in the cytosol. HMR_4167 (EC 1.1.1.153), encoded by Spr. PMID 1883349.
- 6-[(1S,2R)-1,2-dihydroxy-3-triphosphooxypropyl]-7,8-dihydropterin + 3 H2O => dihydroneopterin + 2 H+ + 3 Pi in the cytosol. 2-Amino-4-Hydroxy-6- (Erythro-1, 2, 3-Trihydroxypropyl) Dihydropteridine Triphosphate Phosphohydrolase (Alkaline Optimum) (EC 3.1.3.1), encoded by LOC101696726 or LOC101697098 or Alpi or Alpl. PMID 1730777.
- 2,5-diamino-6-(5-triphosphoryl-3,4-trihydroxy-2-oxopentyl)-amino-4-oxopyrimidine <=> 6-[(1S,2R)-1,2-dihydroxy-3-triphosphooxypropyl]-7,8-dihydropterin + H2O in the cytosol. HMR_4817 (EC 3.5.4.16), encoded by Gch1. PMID 10727395.
- 2,5-diaminopyrimidine nucleoside triphosphate + formate + H+ <=> formamidopyrimidine nucleoside triphosphate + H2O in the cytosol. HMR_4833 (EC 3.5.4.16), encoded by Gch1. PMID 10727395.
- GTP + H2O => 6-[(1S,2R)-1,2-dihydroxy-3-triphosphooxypropyl]-7,8-dihydropterin + formate + H+ in the nucleus. HMR_4162 (EC 3.5.4.16), encoded by Gch1. PMID 10727395.
- 2,5-diamino-6-(5-triphosphoryl-3,4-trihydroxy-2-oxopentyl)-amino-4-oxopyrimidine <=> 6-[(1S,2R)-1,2-dihydroxy-3-triphosphooxypropyl]-7,8-dihydropterin + H2O in the nucleus. HMR_4818 (EC 3.5.4.16), encoded by Gch1. PMID 10727395.
- 6-[(1S,2R)-1,2-dihydroxy-3-triphosphooxypropyl]-7,8-dihydropterin => 6-pyruvoyltetrahydropterin + triphosphate in the nucleus. HMR_8738 (EC 4.2.3.12), encoded by Pts.
- 6-pyruvoyltetrahydropterin + 2 H+ + 2 NADPH => 2 NADP+ + tetrahydrobiopterin in the nucleus. HMR_8739 (EC 1.1.1.153), encoded by Spr.
- 2,5-diaminopyrimidine nucleoside triphosphate + formate + H+ <=> formamidopyrimidine nucleoside triphosphate + H2O in the nucleus. HMR_4834 (EC 3.5.4.16), encoded by Gch1. PMID 10727395.
- GTP + H2O => formamidopyrimidine nucleoside triphosphate in the cytosol. HMR_4169 (EC 3.5.4.16), encoded by Gch1. PMID 10727395.
- GTP + H2O => formamidopyrimidine nucleoside triphosphate in the nucleus. HMR_4170 (EC 3.5.4.16), encoded by Gch1. PMID 10727395.
- 4alpha-hydroxytetrahydrobiopterin <=> H2O + O2-4a-cyclic-tetrahydrobiopterin in the cytosol. HMR_4539 (EC 4.2.1.96), encoded by Pcbd1 or Pcbd2. PMID 10727395, 8921004.
- O2-4a-cyclic-tetrahydrobiopterin <=> quinonoid dihydrobiopterin in the cytosol. HMR_4541 (EC 4.2.1.96), encoded by Pcbd1 or Pcbd2.
- 4alpha-hydroxytetrahydrobiopterin <=> H2O + quinonoid dihydrobiopterin in the cytosol. HMR_4543 (EC 4.2.1.96), encoded by Pcbd1 or Pcbd2. PMID 1988938, 1355046, 10727395.
- 4alpha-hydroxytetrahydrobiopterin <=> H2O + O2-4a-cyclic-tetrahydrobiopterin in the nucleus. HMR_4540 (EC 4.2.1.96), encoded by Pcbd1 or Pcbd2. PMID 10727395, 8921004.
- O2-4a-cyclic-tetrahydrobiopterin <=> quinonoid dihydrobiopterin in the nucleus. HMR_4542 (EC 4.2.1.96), encoded by Pcbd1 or Pcbd2. PMID 8921004.
- 4alpha-hydroxytetrahydrobiopterin <=> H2O + quinonoid dihydrobiopterin in the nucleus. HMR_4544 (EC 4.2.1.96), encoded by Pcbd1 or Pcbd2. PMID 1988938, 1355046, 10727395.
- 2,5-diamino-6-(5-triphosphoryl-3,4-trihydroxy-2-oxopentyl)-amino-4-oxopyrimidine <=> 2,5-diaminopyrimidine nucleoside triphosphate in the cytosol. HMR_4835 (EC 3.5.4.16), encoded by Gch1. PMID 10727395.
- 2,5-diamino-6-(5-triphosphoryl-3,4-trihydroxy-2-oxopentyl)-amino-4-oxopyrimidine <=> 2,5-diaminopyrimidine nucleoside triphosphate in the nucleus. HMR_4836 (EC 3.5.4.16), encoded by Gch1. PMID 10727395.
- 4alpha-hydroxytetrahydrobiopterin => dihydrobiopterin + H2O in the cytosol. HMR_8538 (EC 4.2.1.96), encoded by Pcbd1 or Pcbd2.

Genes: Gch1, Pts, Spr, Qdpr, Pcbd1, Pcbd2, LOC101696726, LOC101697098, Alpi, Alpl, ENSHGLG00000006855, Tph2

Subsystem: Biopterin metabolism